# Methane metabolism - Natrinema pallidum
KEGG pathway npl00680
Organism: Natrinema pallidum (Prokaryotes > Archaea > Methanobacteriota > Natrinema)
The steps and any description are KEGG's general ones. This genome's genes are matched to them by orthology.
Class: Metabolism > Energy metabolism

F420 biosynthesis, archaea (module M00378, complete in this genome)
Step 1: 5-Amino-6-(1-D-ribitylamino)uracil => 5-Amino-5-(4-hydroxybenzyl)-6-(D-ribitylimino)-5,6-dihydrouracil. 5-Amino-6-(1-D-ribitylamino)uracil + L-Tyrosine + S-Adenosyl-L-methionine <=> 5-Amino-5-(4-hydroxybenzyl)-6-(D-ribitylimino)-5,6-dihydrouracil + Iminoglycine + L-Methionine + 5'-Deoxyadenosine (R12161, EC 2.5.1.147). Catalysed by 5-amino-6-(D-ribitylamino)uracil---L-tyrosine 4-hydroxyphenyl transferase: cofH (FGF80_13885).
Step 2: 5-Amino-5-(4-hydroxybenzyl)-6-(D-ribitylimino)-5,6-dihydrouracil => 7,8-Didemethyl-8-hydroxy-5-deazariboflavin. 5-Amino-5-(4-hydroxybenzyl)-6-(D-ribitylimino)-5,6-dihydrouracil + S-Adenosyl-L-methionine <=> 7,8-Didemethyl-8-hydroxy-5-deazariboflavin + Ammonia + L-Methionine + 5'-Deoxyadenosine (R12162, EC 4.3.1.32). Catalysed by 7,8-didemethyl-8-hydroxy-5-deazariboflavin synthase: cofG (FGF80_13915).
Step 3: New starting compound: (2S)-2-Phospholactate => (2S)-Lactyl-2-diphospho-5'-guanosine. (2S)-2-Phospholactate + GTP <=> (2S)-Lactyl-2-diphospho-5'-guanosine + Diphosphate (R09397, EC 2.7.7.68). Catalysed by 2-phospho-L-lactate/phosphoenolpyruvate guanylyltransferase: cofC (FGF80_13920).
Step 4: (2S)-Lactyl-2-diphospho-5'-guanosine + 7,8-Didemethyl-8-hydroxy-5-deazariboflavin => Coenzyme F420-0. 7,8-Didemethyl-8-hydroxy-5-deazariboflavin + (2S)-Lactyl-2-diphospho-5'-guanosine <=> Coenzyme F420-0 + GMP (R09398, EC 2.7.8.28). Catalysed by LPPG:FO 2-phospho-L-lactate transferase: FGF80_01720.
Step 5: Coenzyme F420-0 => Coenzyme F420-1. Coenzyme F420-0 + GTP + L-Glutamate <=> Coenzyme F420-1 + GDP + Orthophosphate (R09399, EC 6.3.2.31). Catalysed by coenzyme F420-0:L-glutamate ligase / coenzyme F420-1:gamma-L-glutamate ligase: FGF80_09570.
Step 6: Coenzyme F420-1 => Coenzyme F420. Coenzyme F420-1 + GTP + L-Glutamate <=> Coenzyme F420 + GDP + Orthophosphate (R09400, EC 6.3.2.34). Catalysed by coenzyme F420-0:L-glutamate ligase / coenzyme F420-1:gamma-L-glutamate ligase: FGF80_09570.

Formaldehyde assimilation, serine pathway (module M00346, partly present)
Step 1: Glycine => L-Serine. 5,10-Methylenetetrahydrofolate + Glycine + H2O <=> Tetrahydrofolate + L-Serine (R00945, EC 2.1.2.1). Catalysed by glycine hydroxymethyltransferase: FGF80_11400.
Step 2: L-Serine => Hydroxypyruvate. L-Serine + Glyoxylate <=> Hydroxypyruvate + Glycine (R00588, EC 2.6.1.45). Catalysed by alanine-glyoxylate transaminase / serine-glyoxylate transaminase / serine-pyruvate transaminase: FGF80_09750.
Step 3: Hydroxypyruvate => D-Glycerate. Reaction R01388. No gene is listed for this step.
Step 4: D-Glycerate => 2-Phospho-D-glycerate. D-Glycerate + ATP <=> 2-Phospho-D-glycerate + ADP (R08572, EC 2.7.1.165). Catalysed by glycerate 2-kinase: FGF80_14715.
Step 5: 2-Phospho-D-glycerate <=> Phosphoenolpyruvate. 2-Phospho-D-glycerate <=> Phosphoenolpyruvate + H2O (R00658, EC 4.2.1.11). Catalysed by enolase 1/2/3: FGF80_03225.
Step 6: Phosphoenolpyruvate => Oxaloacetate. Orthophosphate + Oxaloacetate <=> H2O + Phosphoenolpyruvate + CO2 (R00345, EC 4.1.1.31). Catalysed by phosphoenolpyruvate carboxylase: FGF80_03825.
Step 7: Oxaloacetate => (S)-Malate. (S)-Malate + NAD+ <=> Oxaloacetate + NADH + H+ (R00342, EC 1.1.1.37). Catalysed by malate dehydrogenase: FGF80_17185.
Step 8: (S)-Malate => L-Malyl-CoA. Reaction R01256. No gene is listed for this step.
Step 9: L-Malyl-CoA => Glyoxylate. Reaction R00473. No gene is listed for this step.
Step 10: Glyoxylate => Glycine. Reaction R00588 (FGF80_09750), as in step 2 of module M00346.

Serine biosynthesis, glycerate-3P => serine (module M00020, partly present)
Step 1: 3-Phospho-D-glycerate => 3-Phosphonooxypyruvate. 3-Phospho-D-glycerate + NAD+ <=> 3-Phosphonooxypyruvate + NADH + H+ (R01513, EC 1.1.1.95). Catalysed by D-3-phosphoglycerate dehydrogenase / 2-oxoglutarate reductase: FGF80_00420.
Step 2: 3-Phosphonooxypyruvate => O-Phospho-L-serine. Reaction R04173. No gene is listed for this step.
Step 3: O-Phospho-L-serine => L-Serine. O-Phospho-L-serine + H2O <=> L-Serine + Orthophosphate (R00582, EC 3.1.3.3). Catalysed by phosphoserine phosphatase: serB (FGF80_00440).

Further reactions
* 5-Formyl-5,6,7,8-tetrahydromethanopterin <=> 5,10-Methenyltetrahydromethanopterin. 5,10-Methenyltetrahydromethanopterin + H2O <=> 5-Formyl-5,6,7,8-tetrahydromethanopterin + H+ (R03464, EC 3.5.4.27). Catalysed by methenyltetrahydromethanopterin cyclohydrolase: FGF80_06355.
* 5,10-Methylenetetrahydromethanopterin => 5-Methyl-5,6,7,8-tetrahydromethanopterin. 5,10-Methylenetetrahydromethanopterin + Reduced coenzyme F420 <=> 5-Methyl-5,6,7,8-tetrahydromethanopterin + Coenzyme F420 (R04464, EC 1.5.98.2). Catalysed by 5,10-methylenetetrahydromethanopterin reductase: FGF80_09575.
* Acetate <=> Acetyl-CoA. ATP + Acetate + CoA <=> AMP + Diphosphate + Acetyl-CoA (R00235, EC 6.2.1.1). Catalysed by acetyl-CoA synthetase: FGF80_14300, FGF80_18095, FGF80_18125, FGF80_18170, acs (FGF80_12020), acs (FGF80_12030), FGF80_05565.
* L-Tyrosine => Tyramine. L-Tyrosine <=> Tyramine + CO2 (R00736, EC 4.1.1.25). Catalysed by tyrosine decarboxylase / aspartate 1-decarboxylase: mfnA (FGF80_15110).
* (2R)-3-Sulfolactate => 3-Sulfopyruvate. (2R)-3-Sulfolactate + NAD+ <=> 3-Sulfopyruvate + NADH + H+ (R07136, EC 1.1.1.37). Catalysed by malate dehydrogenase: FGF80_17185.
* Glycerone phosphate <=> D-Fructose 1,6-bisphosphate. D-Fructose 1,6-bisphosphate <=> Glycerone phosphate + D-Glyceraldehyde 3-phosphate (R01068, EC 4.1.2.13). Catalysed by fructose-bisphosphate aldolase, class I: FGF80_12975; fructose-bisphosphate aldolase / 2-amino-3,7-dideoxy-D-threo-hept-6-ulosonate synthase: FGF80_14890.
* D-Fructose 1,6-bisphosphate => D-Fructose 6-phosphate. D-Fructose 1,6-bisphosphate + H2O <=> D-Fructose 6-phosphate + Orthophosphate (R00762, EC 3.1.3.11). Catalysed by fructose-1,6-bisphosphatase I: FGF80_12970.
* L-Serine => 5,10-Methylenetetrahydromethanopterin. L-Serine + 5,6,7,8-Tetrahydromethanopterin <=> 5,10-Methylenetetrahydromethanopterin + Glycine + H2O (R09099, EC 2.1.2.1). Catalysed by glycine hydroxymethyltransferase: FGF80_11400.
* 2-Phospho-D-glycerate <=> 3-Phospho-D-glycerate (R01518, EC 5.4.2.12). Catalysed by 2,3-bisphosphoglycerate-independent phosphoglycerate mutase: FGF80_14000.
* Phosphoenolpyruvate => Enolpyruvoyl-2-diphospho-5'-guanosine. Phosphoenolpyruvate + GTP <=> Enolpyruvoyl-2-diphospho-5'-guanosine + Diphosphate (R12646, EC 2.7.7.105). Catalysed by 2-phospho-L-lactate/phosphoenolpyruvate guanylyltransferase: cofC.
* Enolpyruvoyl-2-diphospho-5'-guanosine + 7,8-Didemethyl-8-hydroxy-5-deazariboflavin => Dehydro coenzyme F420-0. Enolpyruvoyl-2-diphospho-5'-guanosine + 7,8-Didemethyl-8-hydroxy-5-deazariboflavin <=> GMP + Dehydro coenzyme F420-0 (R12648, EC 2.7.8.28). Catalysed by LPPG:FO 2-phospho-L-lactate transferase: FGF80_01720.
* Acetyl-CoA => Pyruvate. 2 Reduced ferredoxin + Acetyl-CoA + CO2 + 2 H+ <=> 2 Oxidized ferredoxin + Pyruvate + CoA (R01196, EC 1.2.7.1). Catalysed by pyruvate ferredoxin oxidoreductase alpha subunit: FGF80_12800; pyruvate ferredoxin oxidoreductase beta subunit: FGF80_12805.
* Pyruvate => Phosphoenolpyruvate. ATP + Pyruvate + H2O <=> AMP + Phosphoenolpyruvate + Orthophosphate (R00199, EC 2.7.9.2). Catalysed by pyruvate, water dikinase: ppsA (FGF80_14360).
* Coenzyme F420 => Reduced coenzyme F420. Coenzyme F420 + Hydrogen <=> Reduced coenzyme F420 (R03025, EC 1.12.98.1). Catalysed by coenzyme F420 hydrogenase subunit beta: FGF80_16735.

Modules complete in this genome
* F420 biosynthesis, archaea (M00378)
